Fatty acid biosynthesis in Coniophora puteana RWD-64-598 SS2

Class: Lipid metabolism. Proteins placed by automatic annotation (unreviewed entries).

Member: very-long-chain (3R)-3-hydroxyacyl-CoA dehydratase (EC 4.2.1.134). Genes: CONPUDRAFT_101959 (A0A5M3MVQ8)
  a very-long-chain (3R)-3-hydroxyacyl-CoA = a very-long-chain (2E)-enoyl-CoA + H2O [RHEA:45812]
Member: very-long-chain 3-oxoacyl-CoA reductase (EC 1.1.1.330). Genes: CONPUDRAFT_169318 (A0A5M3M8S7)
  a very-long-chain (3R)-3-hydroxyacyl-CoA + NADP(+) = a very-long-chain 3-oxoacyl-CoA + NADPH + H(+) [RHEA:48680]
